Organism: Eucalyptus grandis
Source: MapMan bin assignment (PLAZA 5.0)

Genes assigned to this bin (1):
- LOC104438552 (thylakoid lumenal 16.5 kDa protein, chloroplastic)

MapMan bin: Photosynthesis > photophosphorylation > photosystem II > photosynthetic acclimation > acclimation factor activities > acclimation factor (MPH2)
Identifier: 1.1.1.5.5.1
Parent bin: Photosynthesis > photophosphorylation > photosystem II > photosynthetic acclimation > acclimation factor activities
